Kri1
Organism: Mus musculus (translated from human by orthology)
Identifier: F6WIU1

Regulation collected from pathway and interaction resources:
- Atm (Serine-protein kinase ATM) acts on Kri1 [SPIKE; PMID 17525332]
- Binding partners, no direction known: Rplp0 [HINT, HPRD, SPIKE; PMID 33961781, 16169070]